Phosphatidylglycerol biosynthesis in Shimia gijangensis

Class: Phospholipid metabolism. Proteins placed by automatic annotation (unreviewed entries).

Sub-pathway: phosphatidylglycerol from CDP-diacylglycerol
Step 2 of 2: phosphatidylglycerophosphatase (EC 3.1.3.27). Genes: SAMN05444000_106111 (A0A1M6HPU8)
  a 1,2-diacyl-sn-glycero-3-phospho-(1'-sn-glycero-3'-phosphate) + H2O = a 1,2-diacyl-sn-glycero-3-phospho-(1'-sn-glycerol) + phosphate [RHEA:33751]
